Carbohydrate metabolism > starch metabolism > degradation > sugar translocation > glucose transporter (GlcT)
Brassica oleracea, MapMan bin assignment (PLAZA 5.0)

Identifier: 3.2.3.4.2
Parent bin: Carbohydrate metabolism > starch metabolism > degradation > sugar translocation

Genes assigned to this bin (2):
- BolC3t13377H
- BolC9t58927H
